Valine, leucine and isoleucine biosynthesis in Rickettsia peacockii (strain Rustic)
Subsystem of Path2Models BMID000000141691, a genome-scale metabolic model of Rickettsia peacockii (strain Rustic). It holds 8 reactions and 2 genes.
The model assigns no subsystems; reactions are grouped by the KEGG pathway of their KEGG reaction, so a group may be only a fragment of its pathway. Arrows are two-way because the pipeline did not curate directions.

1. L-Valine:pyruvate aminotransferase (MNXR5342_i), EC 2.6.1.66
   3-methyl-2-oxobutanoate + L-alanine zwitterion <-> L-valine zwitterion + pyruvate  (intracellular)
   Genes: RPR_05550

2. L-Valine:2-oxoglutarate aminotransferase (MNXR32586_i), EC 2.6.1.42, 2.6.1.6
   3-methyl-2-oxobutanoate + L-glutamate <-> L-valine zwitterion + 2-oxoglutarate  (intracellular)
   Genes: RPR_05550

3. L-Isoleucine:2-oxoglutarate aminotransferase (MNXR31743_i), EC 2.6.1.42, 2.6.1.67
   2-oxoglutarate + L-isoleucine zwitterion <-> (S)-3-methyl-2-oxovalerate + L-glutamate  (intracellular)
   Genes: RPR_05550

4. L-Isoleucine:NAD+ oxidoreductase(deaminating) (MNXR14982_i), EC 1.4.1.9
   H2O + L-isoleucine zwitterion + NAD(+) <-> H(+) + NADH(2-) + NH4(+) + (S)-3-methyl-2-oxovalerate  (intracellular)
   Genes: RPR_05550

5. L-leucine:NAD+ oxidoreductase (deaminating) (MNXR5732_i), EC 1.4.1.9
   H(+) + NADH(2-) + NH4(+) + 4-methyl-2-oxopentanoate <-> L-leucine zwitterion + H2O + NAD(+)  (intracellular)
   Genes: RPR_05550

6. L-Leucine:2-oxoglutarate aminotransferase (MNXR31792_i), EC 2.6.1.42, 2.6.1.6, 2.6.1.67
   4-methyl-2-oxopentanoate + L-glutamate <-> L-leucine zwitterion + 2-oxoglutarate  (intracellular)
   Genes: RPR_05550

7. L-Valine:NAD+ oxidoreductase(deaminating) (MNXR14818_i), EC 1.4.1.23, 1.4.1.9
   H(+) + NADH(2-) + NH4(+) + 3-methyl-2-oxobutanoate <-> L-valine zwitterion + H2O + NAD(+)  (intracellular)
   Genes: RPR_05550

8. L-threonine ammonia-lyase (2-oxobutanoate-forming) (MNXR5058_i), EC 4.3.1.19
   NH4(+) + 2-oxobutanoate <-> L-threonine zwitterion  (intracellular)
   Genes: RPR_00495

Genes: RPR_00495, RPR_05550